Isopentenyl diphosphate biosynthesis via DXP pathway in Amycolatopsis keratiniphila

Class: Isoprenoid biosynthesis. Proteins placed by automatic annotation (unreviewed entries).

Sub-pathway: isopentenyl diphosphate from 1-deoxy-D-xylulose 5-phosphate
Step 1 of 6: 1-deoxy-D-xylulose-5-phosphate reductoisomerase (EC 1.1.1.267). Genes: dxr (AORI_5862, R4T0W7)
  2-C-methyl-D-erythritol 4-phosphate + NADP(+) = 1-deoxy-D-xylulose 5-phosphate + NADPH + H(+) [RHEA:13717]
Step 3 of 6: 4-(cytidine 5'-diphospho)-2-C-methyl-D-erythritol kinase (EC 2.7.1.148). Genes: ispE (AORI_7036, R4TH39)
  4-CDP-2-C-methyl-D-erythritol + ATP = 4-CDP-2-C-methyl-D-erythritol 2-phosphate + ADP + H(+) [RHEA:18437]
Step 4 of 6: 2-C-methyl-D-erythritol 2,4-cyclodiphosphate synthase (EC 4.6.1.12). Genes: ispF (AORI_7437, R4T347)
  4-CDP-2-C-methyl-D-erythritol 2-phosphate = 2-C-methyl-D-erythritol 2,4-cyclic diphosphate + CMP [RHEA:23864]
Step 5 of 6: (E)-4-hydroxy-3-methylbut-2-enyl-diphosphate synthase (flavodoxin) (EC 1.17.7.3). Genes: gcpE (AORI_5860, R4TDI5)
  (2E)-4-hydroxy-3-methylbut-2-enyl diphosphate + oxidized [flavodoxin] + H2O + 2 H(+) = 2-C-methyl-D-erythritol 2,4-cyclic diphosphate + reduced [flavodoxin] [RHEA:43604]
Step 6 of 6: 4-hydroxy-3-methylbut-2-enyl diphosphate reductase (EC 1.17.7.4). Genes: lytB (AORI_6876, R4TGN8)
  isopentenyl diphosphate + 2 oxidized [2Fe-2S]-[ferredoxin] + H2O = (2E)-4-hydroxy-3-methylbut-2-enyl diphosphate + 2 reduced [2Fe-2S]-[ferredoxin] + 2 H(+) [RHEA:24488]
  dimethylallyl diphosphate + 2 oxidized [2Fe-2S]-[ferredoxin] + H2O = (2E)-4-hydroxy-3-methylbut-2-enyl diphosphate + 2 reduced [2Fe-2S]-[ferredoxin] + 2 H(+) [RHEA:24825]
